Fatty acid beta-oxidation in Pseudidiomarina indica

Class: Lipid metabolism. Proteins placed by automatic annotation (unreviewed entries).

Member: long-chain-acyl-CoA dehydrogenase (EC 1.3.8.8); medium-chain acyl-CoA dehydrogenase (EC 1.3.8.7). Genes: SAMN02927930_00497 (A0A1G6AVL8), SAMN02927930_01084 (A0A1G6C5W1)
  a long-chain 2,3-saturated fatty acyl-CoA + oxidized [electron-transfer flavoprotein] + H(+) = a long-chain (2E)-enoyl-CoA + reduced [electron-transfer flavoprotein] [RHEA:17721]
  a medium-chain 2,3-saturated fatty acyl-CoA + oxidized [electron-transfer flavoprotein] + H(+) = a medium-chain (2E)-enoyl-CoA + reduced [electron-transfer flavoprotein] [RHEA:14477]
Member: acetyl-CoA C-acyltransferase (EC 2.3.1.16). Genes: fadA (SAMN02927930_00943, A0A1G6BUU1), fadI (SAMN02927930_01795, A0A1G6DMP1)
  an acyl-CoA + acetyl-CoA = a 3-oxoacyl-CoA + CoA [RHEA:21564]
Member: 3-hydroxyacyl-CoA dehydrogenase (EC 1.1.1.35). Genes: SAMN02927930_00942 (A0A1G6BUU7), SAMN02927930_01794 (A0A1G6DMR6)
  a (3S)-3-hydroxyacyl-CoA + NAD(+) = a 3-oxoacyl-CoA + NADH + H(+) [RHEA:22432]
